1,6-anhydro-N-acetylmuramate degradation in Phenylobacterium deserti

Class: Amino-sugar metabolism. Proteins placed by automatic annotation (unreviewed entries).

Member: anhydro-N-acetylmuramic acid kinase (EC 2.7.1.170). Genes: anmK (DJ018_17150, A0A328A980)
  1,6-anhydro-N-acetyl-beta-muramate + ATP + H2O = N-acetyl-D-muramate 6-phosphate + ADP + H(+) [RHEA:24952]
